A KEGG organism pathway
Organism: Methanosphaerula palustris (Prokaryotes > Archaea > Methanobacteriota > Methanosphaerula)
Genes are placed on KEGG's reference pathway by orthology. The organism may not use every step.

[Genes]
  Mpal_0937: 26S proteasome subunit P45 family [K03420]
  Mpal_0507: 26S proteasome subunit P45 family [K03420]
  Mpal_2526: Proteasome endopeptidase complex [K03432; EC 3.4.25.1]
  Mpal_0778: Proteasome, beta-type subunit, conserved site [K03433; EC 3.4.25.1]

The pathway described above: Proteasome - Methanosphaerula palustris
KEGG pathway mpl03050
Class: Genetic Information Processing > Folding, sorting and degradation

The proteasome is a protein-destroying apparatus involved in many essential cellular functions, such as regulation of cell cycle, cell differentiation, signal transduction pathways, antigen processing for appropriate immune responses, stress signaling, inflammatory responses, and apoptosis. It is capable of degrading a variety of cellular proteins in a rapid and timely fashion and most substrate proteins are modified by ubiquitin before their degradation by the proteasome. The proteasome is a large protein complex consisting of a proteolytic core called the 20S particle and ancillary factors that regulate its activity in various ways. The most common form is the 26S proteasome containing one 20S core particle and two 19S regulatory particles that enable the proteasome to degrade ubiquitinated proteins by an ATP-dependent mechanism. Another form is the immunoproteasome containing two 11S regulatory particles, PA28 alpha and PA28 beta, which are induced by interferon gamma under the conditions of intensified immune response. Other regulatory particles include PA28 gamma and PA200. Although PA28 gamma also belongs to a family of activators of the 20S proteasome, it is localized within the nucleus and forms a homoheptamer. PA28 gamma has been implicated in the regulation of cell cycle progression and apoptosis. PA200 has been identified as a large nuclear protein that stimulates proteasomal hydrolysis of peptides.
